One subsystem of EMBL GEMs Pontibacter korlensis X14 1T, a genome-scale metabolic model of Pontibacter korlensis X14 1T: 15 reactions and 10 genes.
The model file names no subsystems; reactions are grouped by the subsystem or pathway that their identifiers have in BiGG, VMH, KEGG or MetaCyc, so a group may be only a fragment of its pathway.

1. Tetrahydrodipicolinate acetyltransferase, EC 2.3.1.-, 2.3.1.89
   Acetyl-CoA + H2O + 2,3,4,5-Tetrahydrodipicolinate => Coenzyme A + N Acetyl L 2 amino 6 oxopimelate  (cytosol)
   Genes: WP_046308637.1

2. Acetyl L L diaminopimelate aminotransferase
   L-Glutamate + N Acetyl L 2 amino 6 oxopimelate => 2-Oxoglutarate + N6 Acetyl LL 2 6 diaminopimelate  (cytosol)

3. N6 acetyl LL 2 6 diaminoheptanedioate amidohydrolase
   H2O + N6 Acetyl LL 2 6 diaminopimelate <=> LL-2,6-Diaminoheptanedioate + Acetate  (cytosol)
   Genes: WP_046312746.1

4. Arginase, EC 3.5.3.1
   L-Arginine + H2O => Urea + L Ornithine  (cytosol)
   Genes: WP_046310841.1

5. Ornithine carbamoyltransferase, EC 2.1.3.3
   Carbamoyl phosphate + L Ornithine <=> L-Citrulline + H+ + Phosphate  (cytosol)
   Genes: WP_046312477.1

6. Dihydroxy acid dehydratase  2 3 dihydroxy 3 methylpentanoate
   (R)-2,3-Dihydroxy-3-methylpentanoate => H2O + R 2 Oxo 3 methylpentanoate  (cytosol)

7. Isoleucine dehydrogenase, EC 1.4.1.20, 1.4.1.9
   H2O + L-Isoleucine + Nicotinamide adenine dinucleotide <=> H+ + Nicotinamide adenine dinucleotide - reduced + Ammonium + R 2 Oxo 3 methylpentanoate  (cytosol)
   Genes: WP_046309891.1

8. Imidazole glycerol 3 phosphate synthase, EC 2.4.2.-, 4.1.3.-, 4.3.2.
   L-Glutamine + 5-[(5-phospho-1-deoxyribulos-1-ylamino)methylideneamino]-1-(5-phosphoribosyl)imidazole-4-carboxamide => 5-Amino-1-(5-Phospho-D-ribosyl)imidazole-4-carboxamide + D-erythro-1-(Imidazol-4-yl)glycerol 3-phosphate + L-Glutamate + 2 H+  (cytosol)
   Genes: WP_046312756.1

9. Imidazolonepropionase, EC 3.5.2, 3.5.2.7
   H2O + 4-Imidazolone-5-propanoate => N-Formimidoyl-L-glutamate  (cytosol)
   Genes: WP_046313344.1

10. Methylmalonate semialdehyde dehydrogenase  acylating
   Coenzyme A + Nicotinamide adenine dinucleotide + S Methylmalonate semialdehyde => CO2 + Nicotinamide adenine dinucleotide - reduced + Propanoyl-CoA  (cytosol)

11. Tryptophanase  L cysteine, EC 4.4.1.1, 4.4.1.28, 4.4.1.8
   L-Cysteine + H2O => H+ + Hydrogen sulfide + Ammonium + Pyruvate  (cytosol)
   Genes: WP_046310356.1

12. L methionine R oxide reductase  trdrd
   Reduced thioredoxin + L methionine R oxide => H2O + L-Methionine + Oxidized thioredoxin  (cytosol)
   Genes: WP_046309753.1

13. L methionine R oxide  H2O2
   Hydrogen peroxide + L-Methionine => H2O + L methionine R oxide  (cytosol)
   Genes: WP_046309753.1

14. L methionine S oxide reductase  H2O2
   Hydrogen peroxide + L-Methionine => H2O + L Methionine S oxide  (cytosol)
   Genes: WP_046311787.1

15. L methionine S oxide reductase  trdrd, EC 1.8.4.13, 1.8.4.14
   Reduced thioredoxin + L Methionine S oxide => H2O + L-Methionine + Oxidized thioredoxin  (cytosol)
   Genes: WP_046311787.1

Genes: WP_046312746.1, WP_046308637.1, WP_046310841.1, WP_046312756.1, WP_046309891.1, WP_046313344.1, WP_046309753.1, WP_046311787.1, WP_046312477.1, WP_046310356.1

Subsystem: Amino acids and related molecules